AGORA 1.03 Veillonella ratti ACS-216-V-Col6b: genome-scale metabolic model of Veillonella ratti ACS-216-V-Col6b
AGORA reconstructs the metabolism of human gut microbes semi-automatically (Magnusdottir et al. 2017, PMID 27893703).

The model has 1150 reactions, 1028 metabolites and 714 genes. Metabolites by compartment: cytosol 894, extracellular space 134.

Subsystems (reactions, genes):
- Transport, extracellular: 147, 88
- Exchange/demand reaction: 141, 107
- Glycerophospholipid metabolism: 95, 12
- Fatty acid synthesis: 90, 4
- Nucleotide interconversion: 61, 28
- Vitamin B12 metabolism: 34, 43
- Cell wall biosynthesis: 33, 20
- Folate metabolism: 31, 23
- Lipopolysaccharide biosynthesis: 30, 16
- Valine, leucine, and isoleucine metabolism: 27, 19
- Arginine and proline metabolism: 21, 25
- Glycolysis/gluconeogenesis: 20, 20
- Pentose phosphate pathway: 20, 17
- Ubiquinone and other terpenoid-quinone biosynthesis: 19, 9
- Peptide metabolism: 18, 3
- Histidine metabolism: 16, 20
- Citric acid cycle: 16, 21
- Methionine and cysteine metabolism: 15, 14
- Pyruvate metabolism: 14, 16
- Terpenoid backbone biosynthesis: 14, 8
- Vitamin B2 metabolism: 13, 11
- Pyrimidine catabolism: 13, 10
- NAD metabolism: 13, 12
- Glycine, serine, alanine, and threonine metabolism: 12, 13
- CoA synthesis: 11, 10
- Aminosugar metabolism: 11, 11
- Purine synthesis: 11, 10
- Pyrimidine synthesis: 11, 15
- Phenylalanine metabolism: 11, 15
- Propanoate metabolism: 10, 14
- Purine catabolism: 10, 7
- Tryptophan metabolism: 10, 6
- Fatty acid oxidation: 9, 5
- Thiamine metabolism: 9, 9
- Reactions with no subsystem: 9, 14
- Heme synthesis: 9, 8
- Urea cycle: 8, 9
- Alanine and aspartate metabolism: 8, 12
- Glutamate metabolism: 8, 12
- Biotin metabolism: 8, 7
- Lysine metabolism: 6, 5
- Vitamin B6 metabolism: 6, 7
- Pentose and glucuronate interconversions: 6, 7
- Glyoxylate and dicarboxylate metabolism: 6, 14
- Tyrosine metabolism: 5, 4
- Galactose metabolism: 5, 8
- Nucleotide salvage pathway: 4, 4
- Cholesterol metabolism: 4, 3
- Nitrogen metabolism: 4, 5
- Aminobenzoate degradation: 3, 3
- Tetrahydrobiopterin metabolism: 3, 2
- Fructose and mannose metabolism: 3, 3
- Starch and sucrose metabolism: 3, 5
- beta-Alanine metabolism: 2, 2
- Glutathione metabolism: 2, 4
- Nucleotide sugar metabolism: 2, 2
- tRNA Charging: 2, 2
- Miscellaneous: 2, 1
- Unassigned: 2, 3
- Sulfur metabolism: 2, 2
- ROS detoxification: 2, 3
- Butanoate metabolism: 1, 1
- Benzoate degradation: 1, 2
- Ascorbate and aldarate metabolism: 1, 2
- Taurine and hypotaurine metabolism: 1, 1
- Oxidative phosphorylation: 1, 1
- Vitamin A metabolism: 1, 1
- Carbon fixation in photosynthetic organisms: 1, 1
- Selenoamino acid metabolism: 1, 1
- Others: 1, 1
- Bile acid synthesis: 1, 1

Biomass reaction biomass284: 0.0030965 10-Formyltetrahydrofolate + 0.0030965 2-Demethylmenaquinone 8 + 0.0030965 5-Methyltetrahydrofolate + 0.0030965 acyl carrier protein + 0.025011 Peptidoglycan polymer (n subunits) + 0.0030965 Adenosylcobalamin + 0.42793 L-alanine + 0.0030965 S-Adenosyl-L-methionine + 0.2467 L-argininium(1+) + 0.20083 L-asparagine + 0.20083 L-aspartate(1-) + 40.1102 ATP + 0.0030965 calcium(2+) + 0.0030965 Chloride + 0.010648 cardiolipin (tetraoctadecanoyl, n-C18:0) + 0.010648 cardiolipin (14-methyl-hexadecanoyl, anteiso-C17) + 0.010648 cardiolipin (15-methyl-hexadecanoyl, iso-C17) + 0.0030965 Coenzyme A + 0.0030965 Co2+ + 0.025011 core oligosaccharide lipid A + 0.084104 CTP + 0.0030965 Cu2+ + 0.076146 L-cysteine + 0.018656 dATP + 0.013388 dCTP + 0.013388 dGTP + DNA replication + 0.018656 dTTP + 0.0030965 Flavin adenine dinucleotide oxidized + 0.0030965 Fe2+ + 0.0030965 Fe3+ + 0.21909 L-glutamine + 0.21909 L-glutamate(1-) + 0.50987 Glycine + 0.0030965 Reduced glutathione + 0.13541 GTP + 35.5403 Water + 0.079264 L-histidine + 0.2418 L-isoleucine + 0.0030965 potassium + 0.37539 L-leucine + 0.28544 L-lysinium(1+) + 0.1278 L-methionine + 0.0030965 magnesium + 0.0030965 Mn2+ + 0.0030965 Menaquinone 8 + 0.0030965 Nicotinamide adenine dinucleotide + 0.0030965 Nicotinamide adenine dinucleotide phosphate + 0.010648 phosphatidylethanolamine (dioctadecanoyl, n-C18:0) + 0.010648 Phosphatidylethanolamine (14-methyl-hexadecanoyl, anteiso-C17) + 0.010648 Phosphatidylethanolamine (15-methyl-hexadecanoyl, iso-C17) + 0.010648 Phosphatidylglycerol (dioctadecanoyl, n-C18:0) + 0.010648 Phosphatidylglycerol (14-methyl-hexadecanoyl, anteiso-C17) + 0.010648 Phosphatidylglycerol (15-methyl-hexadecanoyl, iso-C17) + 0.15452 L-phenylalanine + 0.0030965 Protoheme + 0.18435 L-proline + Protein biosynthesis + 0.0030965 Putrescine + 0.0030965 Pyridoxal 5-phosphate + 0.0030965 Ubiquinone-8 + 0.0030965 Riboflavin + RNA transcription + 0.17946 L-serine + 0.0030965 Siroheme + 0.0030965 sulfate + 0.0030965 Spermidine + 0.0030965 5,6,7,8-Tetrahydrofolate + 0.0030965 Thiamine diphosphate + 0.21107 L-threonine + 0.047202 L-tryptophan + 0.12068 L-tyrosine + 0.025011 Undecaprenyl diphosphate + 0.090832 UTP + 0.35223 L-valine + 0.0030965 Zinc => 0.025011 Peptidoglycan polymer (n-1 subunits) + 40 ADP + 0.0030965 apoprotein + Produced biomass + 0.0030965 Cobinamide + 0.0030965 5,6-Dimethylbenzimidazole + 40 proton + 39.9969 hydrogenphosphate + 0.48461 Diphosphate